# Tyrosine metabolism - Pantoea phytostimulans
KEGG pathway pphi00350
Organism: Pantoea phytostimulans (Prokaryotes > Bacteria > Enterobacteria > Pantoea)
The steps and any description are KEGG's general ones. This genome's genes are matched to them by orthology.
Only part of this genome's gene assignments is listed here.
Class: Metabolism > Amino acid metabolism

Reactions
- L-Tyrosine <=> 3-(4-Hydroxyphenyl)pyruvate. L-Tyrosine + 2-Oxoglutarate <=> 3-(4-Hydroxyphenyl)pyruvate + L-Glutamate (R00734, EC 2.6.1.9). Catalysed by histidinol-phosphate aminotransferase: hisC (ACF2G4_07725).
- 2-Hydroxyhepta-2,4-dienedioate => 2,4-Dihydroxyhept-2-enedioate. 2-Hydroxyhepta-2,4-dienedioate + H2O <=> 2,4-Dihydroxyhept-2-enedioate (R06897, EC 4.2.1.-). Catalysed by 2-oxo-hept-3-ene-1,7-dioate hydratase: hpaH (ACF2G4_22935).
- 2-Oxohept-3-enedioate => 2,4-Dihydroxyhept-2-enedioate. 2-Oxohept-3-enedioate + H2O <=> 2,4-Dihydroxyhept-2-enedioate (R04132, EC 4.2.1.-). Catalysed by 2-oxo-hept-3-ene-1,7-dioate hydratase: hpaH.
- 3,4-Dihydroxyphenylethyleneglycol <=> 3,4-Dihydroxymandelaldehyde. 3,4-Dihydroxyphenylethyleneglycol + NAD+ <=> 3,4-Dihydroxymandelaldehyde + NADH + H+ (R04880, EC 1.1.1.1). Catalysed by S-(hydroxymethyl)glutathione dehydrogenase / alcohol dehydrogenase: ACF2G4_08165; acetaldehyde dehydrogenase / alcohol dehydrogenase: adhE (ACF2G4_06075).
